A KEGG organism pathway
Organism: Streptomyces viridifaciens (Prokaryotes > Bacteria > Actinomycetota > Streptomyces)
The steps and any description are KEGG's general ones. This genome's genes are matched to them by orthology.

[Reaction sequence 1 (genes listed for only part of it)]
1. L-Methionine => S-Adenosyl-L-methionine. Orthophosphate + Diphosphate + S-Adenosyl-L-methionine <=> ATP + L-Methionine + H2O (R00177, EC 2.5.1.6). Catalysed by S-adenosylmethionine synthetase: CP971_27385.
2. S-Adenosyl-L-methionine => S-Adenosyl-L-homocysteine. Reaction R04858. No gene is listed for this step.
3. S-Adenosyl-L-homocysteine => L-Homocysteine. S-Adenosyl-L-homocysteine + H2O <=> Adenosine + L-Homocysteine (R00192, EC 3.13.2.1). Catalysed by adenosylhomocysteinase: CP971_20775.
4. L-Serine + L-Homocysteine => L-Cystathionine. L-Serine + L-Homocysteine <=> L-Cystathionine + H2O (R01290, EC 4.2.1.22). Catalysed by cystathionine beta-synthase: CP971_13330, CP971_27520.

[Reaction sequence 2 (genes listed for only part of it)]
1. Tetrahydrofolate <=> 5,10-Methylenetetrahydrofolate. 5,10-Methylenetetrahydrofolate + Glycine + H2O <=> Tetrahydrofolate + L-Serine (R00945, EC 2.1.2.1). Catalysed by glycine hydroxymethyltransferase: CP971_05230, CP971_11560, CP971_11945, CP971_29495, CP971_33700.
2. 5,10-Methylenetetrahydrofolate <=> 5,10-Methenyltetrahydrofolate. 5,10-Methylenetetrahydrofolate + NADP+ <=> 5,10-Methenyltetrahydrofolate + NADPH (R01220, EC 1.5.1.5). Catalysed by methylenetetrahydrofolate dehydrogenase (NADP+) / methenyltetrahydrofolate cyclohydrolase: CP971_20140.
3. 5,10-Methenyltetrahydrofolate <=> 10-Formyltetrahydrofolate. 5,10-Methenyltetrahydrofolate + H2O <=> 10-Formyltetrahydrofolate + H+ (R01655, EC 3.5.4.9). Catalysed by methylenetetrahydrofolate dehydrogenase (NADP+) / methenyltetrahydrofolate cyclohydrolase: CP971_20140.
4. 10-Formyltetrahydrofolate <=> Tetrahydrofolate. Reaction R00943. No gene is listed for this step.

[Further reactions]
- Betaine aldehyde => Betaine. Betaine aldehyde + NAD+ + H2O <=> Betaine + NADH + 2 H+ (R02565, EC 1.2.1.8). Catalysed by betaine-aldehyde dehydrogenase: CP971_10875, CP971_10895.
- Betaine aldehyde => Betaine. Betaine aldehyde + NADP+ + H2O <=> Betaine + NADPH + 2 H+ (R02566, EC 1.2.1.8). Catalysed by betaine-aldehyde dehydrogenase: CP971_10875, CP971_10895.
- 5-Methyltetrahydrofolate <=> Tetrahydrofolate. 5-Methyltetrahydrofolate + L-Homocysteine <=> Tetrahydrofolate + L-Methionine (R00946, EC 2.1.1.13). Catalysed by 5-methyltetrahydrofolate--homocysteine methyltransferase: metH (CP971_26445).
- Tetrahydrofolate <=> 5,10-Methylenetetrahydrofolate. [Protein]-S8-aminomethyldihydrolipoyllysine + Tetrahydrofolate <=> Dihydrolipoylprotein + 5,10-Methylenetetrahydrofolate + Ammonia (R04125, EC 2.1.2.10). Catalysed by glycine cleavage system T protein (aminomethyltransferase): gcvT (CP971_11550).
- 5,10-Methylenetetrahydrofolate <=> Tetrahydrofolate. 5,10-Methylenetetrahydrofolate + dUMP + NADPH + H+ <=> Tetrahydrofolate + dTMP + NADP+ (R06613, EC 2.1.1.148). Catalysed by thymidylate synthase (FAD): CP971_22265.
- 5,10-Methylenetetrahydrofolate => 5-Methyltetrahydrofolate. 5-Methyltetrahydrofolate + NAD+ <=> 5,10-Methylenetetrahydrofolate + NADH + H+ (R07168, EC 1.5.1.54). Catalysed by methylenetetrahydrofolate reductase (NADH): metF (CP971_24560).
- 5,10-Methenyltetrahydrofolate => Folinic acid. Folinic acid <=> 5,10-Methenyltetrahydrofolate + H2O (R02300, EC 2.1.2.10). Catalysed by glycine cleavage system T protein (aminomethyltransferase): gcvT.
- Folinic acid => 5,10-Methenyltetrahydrofolate. ATP + Folinic acid + H+ <=> ADP + Orthophosphate + 5,10-Methenyltetrahydrofolate (R02301, EC 6.3.3.2). Catalysed by 5-formyltetrahydrofolate cyclo-ligase: CP971_13740.
- 5,10-Methenyltetrahydrofolate => Tetrahydrofolate. 5'-Phosphoribosylglycinamide + 5,10-Methenyltetrahydrofolate + H2O <=> 5'-Phosphoribosyl-N-formylglycinamide + Tetrahydrofolate (R04326, EC 2.1.2.2). Catalysed by phosphoribosylglycinamide formyltransferase 1: CP971_20125.
- 10-Formyltetrahydrofolate => Tetrahydrofolate. 10-Formyltetrahydrofolate + H2O <=> Formate + Tetrahydrofolate (R00944, EC 3.5.1.10). Catalysed by formyltetrahydrofolate deformylase: purU (CP971_14145).
- 10-Formyltetrahydrofolate <=> Tetrahydrofolate. 10-Formyltetrahydrofolate + 5'-Phosphoribosylglycinamide <=> Tetrahydrofolate + 5'-Phosphoribosyl-N-formylglycinamide (R04325, EC 2.1.2.2). Catalysed by phosphoribosylglycinamide formyltransferase 1: CP971_20125.
- 10-Formyltetrahydrofolate <=> Tetrahydrofolate. 10-Formyltetrahydrofolate + 1-(5'-Phosphoribosyl)-5-amino-4-imidazolecarboxamide <=> Tetrahydrofolate + 1-(5'-Phosphoribosyl)-5-formamido-4-imidazolecarboxamide (R04560, EC 2.1.2.3). Catalysed by phosphoribosylaminoimidazolecarboxamide formyltransferase / IMP cyclohydrolase: purH (CP971_20130).
- L-Homocysteine => L-Methionine. S-Methyl-L-methionine + L-Homocysteine <=> 2 L-Methionine (R11063, EC 2.1.1.10). Catalysed by homocysteine S-methyltransferase: CP971_04500.

[Other genes on the map]
- gcvP (CP971_04385): glycine dehydrogenase (aminomethyl-transferring) [K00281; EC 1.4.4.2]
- lpdA (CP971_24220): dihydrolipoyl dehydrogenase [K00382; EC 1.8.1.4]
- lpdA (CP971_31625): dihydrolipoyl dehydrogenase [K00382; EC 1.8.1.4]
- gcvH (CP971_11555): glycine cleavage system protein GcvH [K02437]
- gcvH (CP971_19170): glycine cleavage system protein GcvH [K02437]

Name of this pathway: One carbon pool by folate - Streptomyces viridifaciens
KEGG pathway svr00670
Class: Metabolism > Metabolism of cofactors and vitamins

[Modules complete in this genome]
- Glycine cleavage system (M00621)
